# Lipoic acid metabolism - Jeongeupia wiesaeckerbachi
KEGG pathway jwk00785
Organism: Jeongeupia wiesaeckerbachi (Prokaryotes > Bacteria > Betaproteobacteria > Jeongeupia)
The steps and any description are KEGG's general ones. This genome's genes are matched to them by orthology.
Only part of this genome's gene assignments is listed here.
Class: Metabolism > Metabolism of cofactors and vitamins

## Lipoic acid biosynthesis, plants and bacteria, octanoyl-ACP => dihydrolipoyl-E2/H (module M00881, complete in this genome)
1) Octanoyl-[acp] => [Lipoyl-carrier protein E2]-N6-octanoyl-L-lysine. Octanoyl-[acp] + Lipoyl-carrier protein E2 <=> [Lipoyl-carrier protein E2]-N6-octanoyl-L-lysine + Acyl-carrier protein (R12427, EC 2.3.1.181). Catalysed by lipoyl(octanoyl) transferase: lipB (R0382_001690).
2) [Lipoyl-carrier protein E2]-N6-octanoyl-L-lysine => Enzyme N6-(dihydrolipoyl)lysine. [Lipoyl-carrier protein E2]-N6-octanoyl-L-lysine + [Fe-S] cluster scaffold protein carrying a [4Fe-4S]2+ cluster + 2 S-Adenosyl-L-methionine + 2 Reduced [2Fe-2S] ferredoxin + 8 H+ <=> Enzyme N6-(dihydrolipoyl)lysine + [Fe-S] cluster scaffold protein + 2 Hydrogen sulfide + 4 Fe2+ + 2 L-Methionine + 2 5'-Deoxyadenosine + 2 Oxidized [2Fe-2S] ferredoxin (R12423, EC 2.8.1.8). Catalysed by lipoyl synthase: lipA (R0382_001689).
3) From the substrate of step 1: Octanoyl-[acp] => [Glycine cleavage system H]-N6-octanoyl-L-lysine. Octanoyl-[acp] + Glycine cleavage system H <=> [Glycine cleavage system H]-N6-octanoyl-L-lysine + Acyl-carrier protein (R12428, EC 2.3.1.181). Catalysed by lipoyl(octanoyl) transferase: lipB.
4) [Glycine cleavage system H]-N6-octanoyl-L-lysine => Dihydrolipoylprotein. [Glycine cleavage system H]-N6-octanoyl-L-lysine + [Fe-S] cluster scaffold protein carrying a [4Fe-4S]2+ cluster + 2 S-Adenosyl-L-methionine + 2 Reduced [2Fe-2S] ferredoxin + 8 H+ <=> Dihydrolipoylprotein + [Fe-S] cluster scaffold protein + 2 Hydrogen sulfide + 4 Fe2+ + 2 L-Methionine + 2 5'-Deoxyadenosine + 2 Oxidized [2Fe-2S] ferredoxin (R12424, EC 2.8.1.8). Catalysed by lipoyl synthase: lipA.

## Further reactions
- Pyruvate + Thiamin diphosphate => 2-(alpha-Hydroxyethyl)thiamine diphosphate. Pyruvate + Thiamin diphosphate <=> 2-(alpha-Hydroxyethyl)thiamine diphosphate + CO2 (R00014, EC 1.2.4.1). Catalysed by pyruvate dehydrogenase E1 component: aceE (R0382_000074).
- 2-(alpha-Hydroxyethyl)thiamine diphosphate + Enzyme N6-(lipoyl)lysine <=> [Dihydrolipoyllysine-residue acetyltransferase] S-acetyldihydrolipoyllysine + Thiamin diphosphate (R03270, EC 1.2.4.1). Catalysed by pyruvate dehydrogenase E1 component: aceE.
- [Dihydrolipoyllysine-residue acetyltransferase] S-acetyldihydrolipoyllysine => Acetyl-CoA + Enzyme N6-(dihydrolipoyl)lysine. Acetyl-CoA + Enzyme N6-(dihydrolipoyl)lysine <=> CoA + [Dihydrolipoyllysine-residue acetyltransferase] S-acetyldihydrolipoyllysine (R02569, EC 2.3.1.12). Catalysed by pyruvate dehydrogenase E2 component (dihydrolipoyllysine-residue acetyltransferase): aceF (R0382_000075).
- [Dihydrolipoyllysine-residue succinyltransferase] S-glutaryldihydrolipoyllysine => Enzyme N6-(dihydrolipoyl)lysine + Glutaryl-CoA. Glutaryl-CoA + Enzyme N6-(dihydrolipoyl)lysine <=> CoA + [Dihydrolipoyllysine-residue succinyltransferase] S-glutaryldihydrolipoyllysine (R02571, EC 2.3.1.61). Catalysed by 2-oxoglutarate dehydrogenase E2 component (dihydrolipoamide succinyltransferase): odhB (R0382_002715).
- [Dihydrolipoyllysine-residue succinyltransferase] S-succinyldihydrolipoyllysine => Succinyl-CoA + Enzyme N6-(dihydrolipoyl)lysine. Succinyl-CoA + Enzyme N6-(dihydrolipoyl)lysine <=> CoA + [Dihydrolipoyllysine-residue succinyltransferase] S-succinyldihydrolipoyllysine (R02570, EC 2.3.1.61). Catalysed by 2-oxoglutarate dehydrogenase E2 component (dihydrolipoamide succinyltransferase): odhB.

## Other genes on the map
- gcvH (R0382_003563): glycine cleavage system H protein [K02437]

## Modules complete in this genome
- Lipoic acid biosynthesis, plants and bacteria, octanoyl-ACP => dihydrolipoyl-E2/H (M00881)
